Selenocompound metabolism - Turicibacter faecis
KEGG pathway tfc00450
Organism: Turicibacter faecis (Prokaryotes > Bacteria > other Bacillota > Turicibacter)
Derived from the reference map by orthology, which does not show that the pathway is active here.
Only part of this genome's gene assignments is listed here.
Class: Metabolism > Metabolism of other amino acids

Reactions:
* L-Selenocysteine => L-Alanine + Hydrogen selenide. L-Selenocysteine + Reduced acceptor <=> Hydrogen selenide + L-Alanine + Acceptor (R03599, EC 4.4.1.16). Catalysed by cysteine desulfurase / selenocysteine lyase: sufS (T23_04930).
* L-Selenomethionine => Selenomethionyl-tRNA(Met). ATP + L-Selenomethionine + tRNA(Met) <=> AMP + Diphosphate + Selenomethionyl-tRNA(Met) (R04773, EC 6.1.1.10). Catalysed by methionyl-tRNA synthetase: metG (T23_18740).
* Selenite => Hydrogen selenide. Hydrogen selenide + 3 NADP+ + 3 H2O <=> Selenite + 3 NADPH + 5 H+ (R03596, EC 1.8.1.9). Catalysed by thioredoxin reductase (NADPH): trxB (T23_02420), T23_16690.
* Methylselenic acid => Methaneselenol. 2 NADPH + 2 H+ + Methylselenic acid <=> 2 NADP+ + 2 H2O + Methaneselenol (R09372, EC 1.8.1.9). Catalysed by thioredoxin reductase (NADPH): trxB, T23_16690.
